Pathway: Thiamine metabolism - Promethearchaeum syntrophicum
KEGG pathway psyt00730
Organism: Promethearchaeum syntrophicum (Prokaryotes > Archaea > Promethearchaeota > Promethearchaeum)
Genes are placed on KEGG's reference pathway by orthology. The organism may not use every step.
Class: Metabolism > Metabolism of cofactors and vitamins

## Reactions
  Adenylyl-[sulfur-carrier protein] => Thiocarboxy-[sulfur-carrier protein]. [Enzyme]-S-sulfanylcysteine + Adenylyl-[sulfur-carrier protein] + Reduced acceptor <=> AMP + Thiocarboxy-[sulfur-carrier protein] + [Enzyme]-cysteine + Acceptor (R07461, EC 2.8.1.4). Catalysed by tRNA uracil 4-sulfurtransferase: DSAG12_03729, DSAG12_00661, DSAG12_01006.
  Aminoimidazole ribotide => 4-Amino-2-methyl-5-(phosphooxymethyl)pyrimidine. Aminoimidazole ribotide + S-Adenosyl-L-methionine <=> 4-Amino-2-methyl-5-(phosphooxymethyl)pyrimidine + 5'-Deoxyadenosine + L-Methionine + Formate + CO (R03472, EC 4.1.99.17). Catalysed by phosphomethylpyrimidine synthase: DSAG12_00716.
  Thiamine => Thiamin diphosphate. ATP + Thiamine <=> AMP + Thiamin diphosphate (R00619, EC 2.7.6.2). Catalysed by thiamine pyrophosphokinase: DSAG12_03874.
  Thiamin diphosphate => Thiamin triphosphate. Thiamin diphosphate + ADP <=> Thiamin triphosphate + AMP (R11319, EC 2.7.4.3). Catalysed by adenylate kinase: adk (DSAG12_03669).
  [Enzyme]-cysteine + L-Cysteine => [Enzyme]-S-sulfanylcysteine. [Enzyme]-cysteine + L-Cysteine <=> [Enzyme]-S-sulfanylcysteine + L-Alanine (R07460, EC 2.8.1.7). Catalysed by cysteine desulfurase: iscS2_1 (DSAG12_01094), iscS2_2 (DSAG12_01312).
